Carotenoid biosynthesis - Candidatus Accumulibacter phosphatis
KEGG pathway app00906
Organism: Candidatus Accumulibacter phosphatis (Prokaryotes > Bacteria > Betaproteobacteria > Accumulibacter)
The steps and any description are KEGG's general ones. This genome's genes are matched to them by orthology.
Class: Metabolism > Metabolism of terpenoids and polyketides

Reactions:
Geranylgeranyl diphosphate => Prephytoene diphosphate. 2 Geranylgeranyl diphosphate <=> Diphosphate + Prephytoene diphosphate (R02065, EC 2.5.1.32). Catalysed by 15-cis-phytoene synthase: CAP2UW1_3259.
Prephytoene diphosphate => 15-cis-Phytoene. Prephytoene diphosphate <=> Diphosphate + 15-cis-Phytoene (R04218, EC 2.5.1.32). Catalysed by 15-cis-phytoene synthase: CAP2UW1_3259.
Prephytoene diphosphate => 15-cis-Phytoene. Prephytoene diphosphate <=> all-trans-Phytoene + Diphosphate (R07270, EC 2.5.1.32). Catalysed by 15-cis-phytoene synthase: CAP2UW1_3259.

Compounds on the reference map, across all species:
Geranylgeranyl diphosphate; trans,trans-Farnesyl diphosphate; beta-Carotene; Prephytoene diphosphate; Presqualene diphosphate; all-trans-Phytoene; all-trans-Phytofluene; 15-cis-Phytoene; all-trans-zeta-Carotene; all-trans-Neurosporene; Lycopene; alpha-Carotene; beta-Zeacarotene; gamma-Carotene; Abscisate; Zeaxanthin; Antheraxanthin; Astaxanthin; Canthaxanthin; Capsanthin; Capsorubin; delta-Carotene; Zeinoxanthin; beta-Cryptoxanthin; Echinenone; Lutein; Neoxanthin; Neurosporaxanthin; Torulene; Violaxanthin; Strigol; Phaseic acid; 9'-cis-Neoxanthin; 9-cis-Violaxanthin; Xanthoxin; Xanthoxic acid; Abscisic aldehyde; Abscisic alcohol; 8'-Hydroxyabscisate; 9,9'-dicis-zeta-Carotene; 7,9,7',9'-tetracis-Lycopene; 1'-Hydroxy-gamma-carotene; 1'-Hydroxytorulene; 1'-Hydroxy-gamma-carotene glucoside; 1'-Hydroxy-gamma-carotene glucoside ester; 3,4-Dehydrolycopene; 3,4-Dehydrorhodopin; Anhydrorhodovibrin; Rhodovibrin; Hydroxyspirilloxanthin; Spirilloxanthin; 2-Ketospirilloxanthin; 2,2'-Diketospirilloxanthin; 3,4-Dihydroanhydrorhodovibrin; 3',4'-Dihydrorhodovibrin; 3,4,3',4'-Tetrahydrospirilloxanthin; Chloroxanthin; 3,4-Dihydrospheroidene; Demethylspheroidene; Spheroidene; Hydroxyspheroidene; Spheroidenone; Hydroxyspheroidenone; Chlorobactene; Hydroxychlorobactene; Hydroxychlorobactene glucoside; Hydroxychlorobactene glucoside ester; (2'S)-Deoxymyxol 2'-(2,4-di-O-methyl-alpha-L-fucoside); (3R,2'S)-Myxol 2'-(2,4-di-O-methyl-alpha-L-fucoside); (2'S)-Deoxymyxol 2'-alpha-L-fucoside; (3R,2'S)-Myxol 2'-alpha-L-fucoside; (3S,2'S)-4-Ketomyxol 2'-alpha-L-fucoside; Isorenieratene; 3'-Hydroxyechinenone; 3-Hydroxyechinenone; Phoenicoxanthin; Adonixanthin; Zeaxanthin diglucoside; Abscisic acid glucose ester; Dihydrophaseic acid; alpha-Cryptoxanthin; Thermocryptoxanthin; Thermozeaxanthin; Thermobiszeaxanthin; 4,4'-Diapophytoene; 4,4'-Diaponeurosporene; 4,4'-Diaponeurosporenic acid; Glucosyl-4,4'-diaponeurosporenoate; Staphyloxanthin; Rhodopinal; Rhodopinal glucoside; (2S,2'S)-Oscillol; (2S,2'S)-Oscillol 2,2'-di(alpha-L-fucoside); epsilon-Carotene; R.g.-Keto I; R.g.-Keto III; Thiothece-474; Okenone; Caloxanthin; Nostoxanthin; 7,8-Dihydro-beta-carotene; beta-Isorenieratene; Astaxanthin diester; Strigolactone ABC-rings; 5-Deoxystrigol; 7,9,9'-tricis-Neurosporene; 9,15,9'-tricis-zeta-Carotene; 15,9'-dicis-Phytofluene; 1-Hydroxy-1,2-dihydrolycopene; 4,4'-Diapolycopene; 4,4'-Diapolycopenedial; 4'-Apo-beta,psi-caroten-4'-al; 9-cis-beta-Carotene; 9-cis-10'-Apo-beta-carotenal; Carlactone; 4,4'-Diapolycopene-4,4'-dioate; Dihydroisopentenyldehydrorhodopin; Isopentenyldehydrorhodopin; Dihydrobisanhydrobacterioruberin; 1'-Hydroxy-1',2'-dihydro-beta,psi-caroten-4'-one; Bisanhydrobacterioruberin; Monoanhydrobacterioruberin; Bacterioruberin

Related pathways:
Terpenoid backbone biosynthesis
